Organism: Pinus taeda

Inferred computationally, by protein orthology, from the curated rice pathway; names of forms and residue numbers follow that pathway's proteins.

Steps:

Step 1. Lipoxygenase
Inputs: LINA + O2
Outputs: 13-HPOD
Takes place in: cytosol
Where:
  LINA = linoleic acid
  13-HPOD = 13(S)-HPODE

These steps make up the pathway: Divinyl ether biosynthesis II (13-LOX)
Plant Reactome R-PTA-1119566; GO: ether biosynthetic process (GO:1901503)

Parent pathway: Secondary metabolism